Phagosome - Takifugu rubripes (torafugu)
KEGG pathway tru04145
Organism: Takifugu rubripes (torafugu) (Eukaryotes > Animals > Fishes > other Teleostei)
The steps and any description are KEGG's general ones. This genome's genes are matched to them by orthology.
Class: Cellular Processes > Transport and catabolism

[Interactions and regulation (reference wiring, genes placed by orthology)]
* The complex of eea1 + rab5b group (rab5b, rab5c, 101071138 [RAB5A], 101078239 [RAB5A], 101069188 [RAB5C]) binds pik3c3.
* The complex of dync1h1 group (dync1h1, dync2h1, dync1i1a, dync1li2, dync1li1, 101066022 [DYNC1I], 101069096 [DYNC1I]) + 101061812 [RAB7A]/101076529 [RAB7A] + rilp binds the complex of tuba5 group (tuba5, tuba1c, 101061790 [TUBA], 101061990 [TUBA], 101062302 [TUBA], 101063283 [TUBA], 101066234 [TUBA], 101067442 [TUBA], 101067523 [TUBA], 101067763 [TUBA], 101072310 [TUBA], 101072673 [TUBA], 101074678 [TUBA], 101074770 [TUBA], 101079025 [TUBA], 105418721 [TUBA], 105419347 [TUBA], 115249092 [TUBA], 115249138 [TUBA]) + tubb4bl group (tubb4bl, tubb5, tubb1, tubb6, 101061694 [TUBB], 101062287 [TUBB], 101068120 [TUBB], 101069196 [TUBB], 115247933 [TUBB]).
* tuba5 group binds tubb4bl group.

[Genes]
* pik3c3 (101073179): phosphatidylinositol 3-kinase catalytic subunit type 3 isoform X1 [K00914; EC 2.7.1.137]
* pikfyve (101078741): 1-phosphatidylinositol 3-phosphate 5-kinase isoform X1 [K00921; EC 2.7.1.150]
* pik3ca (101066166): phosphatidylinositol 4,5-bisphosphate 3-kinase catalytic subunit alpha isoform isoform X1 [K00922; EC 2.7.1.153]
* 101067191: phosphatidylinositol 4,5-bisphosphate 3-kinase catalytic subunit alpha isoform [K00922; EC 2.7.1.153]
* pik3cb (101068840): phosphatidylinositol 4,5-bisphosphate 3-kinase catalytic subunit beta isoform isoform X2 [K00922; EC 2.7.1.153]
* 101072152: phosphatidylinositol 4,5-bisphosphate 3-kinase catalytic subunit alpha isoform isoform X1 [K00922; EC 2.7.1.153]
* pik3cd (101076867): phosphatidylinositol 4,5-bisphosphate 3-kinase catalytic subunit delta isoform isoform X2 [K00922; EC 2.7.1.153]
* 101061215: alkaline phosphatase-like [K01077; EC 3.1.3.1]
* alpi.1 (101065157): alkaline phosphatase-like isoform X2 [K01077; EC 3.1.3.1]
* alp3 (115251429): alkaline phosphatase-like [K01077; EC 3.1.3.1]
* alpl (445994): alkaline phosphatase, tissue-nonspecific isozyme precursor [K01077; EC 3.1.3.1]
* ctsbb (101070919): cathepsin B [K01363; EC 3.4.22.1]
* ctsba (101076659): cathepsin B-like [K01363; EC 3.4.22.1]
* cts12 (101076903): cathepsin L1-like [K01365; EC 3.4.22.15]
* ctsl.1 (101077542): cathepsin L1-like [K01365; EC 3.4.22.15]
* ctsla (101079548): cathepsin L1 [K01365; EC 3.4.22.15]
* 101066490: cathepsin S [K01368; EC 3.4.22.27]
* ctss1 (101073909): cathepsin L1-like [K01368; EC 3.4.22.27]
* ctsk (101066261): cathepsin K [K01371; EC 3.4.22.38]
* ctsd (777955): cathepsin D precursor [K01379; EC 3.4.23.5]
* napsa (777956): cathepsin D2 precursor [K01379; EC 3.4.23.5]
* mmp9 (653023): matrix metalloproteinase-9 precursor [K01403; EC 3.4.24.35]
* dnm3a (101061297): dynamin-3 isoform X2 [K01528; EC 3.6.5.5]
* dnm3b (101067287): dynamin-3-like [K01528; EC 3.6.5.5]
* dnm1a (101078013): dynamin-1 isoform X1 [K01528; EC 3.6.5.5]
* atp6v1h (101070554): V-type H+-transporting ATPase subunit H [K02144]
* atp6v1ab (101062023): V-type proton ATPase catalytic subunit A [K02145; EC 7.1.2.2]
* 101072050: V-type proton ATPase catalytic subunit A [K02145; EC 7.1.2.2]
* atp6v0d1 (101068705): V-type H+-transporting ATPase subunit d [K02146]
* 101072524: V-type proton ATPase subunit B, brain isoform [K02147]
* atp6v1b2b (101074564): V-type proton ATPase subunit B, brain isoform [K02147]
* 105418299: V-type proton ATPase subunit B, brain isoform [K02147]
* 101079962: V-type proton ATPase subunit C 1-A [K02148]
* atp6v1d (101076519): V-type H+-transporting ATPase subunit D [K02149]
* atp6v1e1b (101061664): V-type H+-transporting ATPase subunit E [K02150]
* atp6v1e1a (101071129): V-type H+-transporting ATPase subunit E [K02150]
* atp6v1f (101079638): V-type H+-transporting ATPase subunit F [K02151]
* atp6v1g1 (101073133): V-type H+-transporting ATPase subunit G [K02152]
* atp6v0e1 (101068171): V-type H+-transporting ATPase subunit e [K02153]
* atp6v0e2 (115253299): V-type H+-transporting ATPase subunit e [K02153]
* 101064814: V-type proton ATPase 116 kDa subunit a-like isoform X2 [K02154]
* atp6v0a1a (101070581): V-type proton ATPase 116 kDa subunit a isoform X3 [K02154]
* atp6v0a2a (101071950): V-type proton ATPase 116 kDa subunit a-like isoform X1 [K02154]
* tcirg1b (101076056): V-type proton ATPase 116 kDa subunit a-like [K02154]
* atp6v0a2b (101076155): V-type proton ATPase 116 kDa subunit a [K02154]
* 101061527: phosphatidylinositol 3-kinase regulatory subunit gamma [K02649]
* pik3r1 (101062512): phosphatidylinositol 3-kinase regulatory subunit alpha [K02649]
* pik3r2 (101063692): phosphatidylinositol 3-kinase regulatory subunit beta [K02649]
* 101065244: phosphatidylinositol 3-kinase regulatory subunit alpha-like [K02649]
* pik3r3b (101077380): phosphatidylinositol 3-kinase regulatory subunit gamma isoform X1 [K02649]
* 101079698: phosphatidylinositol 3-kinase regulatory subunit beta-like isoform X1 [K02649]
* atp6v0b (101072282): V-type H+-transporting ATPase 21kDa proteolipid subunit [K03661]
* 101065573: V-type proton ATPase subunit S1 [K03662]
* 101063400: complement C3-like isoform X1 [K03990]
* c3 (101066599): complement C3 [K03990]
* 101067488: complement C3-like isoform X3 [K03990]
* 105418765: sushi, von Willebrand factor type A, EGF and pentraxin domain-containing protein 1-like isoform X1 [K04011]
* rac1 (101063410): ras-related C3 botulinum toxin substrate 1 [K04392]
* 101067160: ras-related C3 botulinum toxin substrate 1-like [K04392]
* 101066651: dynactin subunit 1-like isoform X1 [K04648]
* dctn1b (101071107): dynactin subunit 1 isoform X1 [K04648]
* thbs4b (101070052): thrombospondin-4-B-like [K04659]
* comp (101071532): thrombospondin-4 [K04659]
* thbs4a (101075106): thrombospondin-4-B [K04659]
* thbs2a (101077022): thrombospondin-2 isoform X1 [K04659]
* thbs3a (101079662): thrombospondin-3 [K04659]
* 115249601: thrombospondin-2-like isoform X1 [K04659]
* cftr (492310): cystic fibrosis transmembrane conductance regulator [K05031; EC 5.6.1.6]
* tlr1 (101072127): toll-like receptor 1 [K05398]
* tap1 (101077331): LOW QUALITY PROTEIN: antigen peptide transporter 1-like [K05653; EC 7.4.2.14]
* tap2a (101066072): antigen peptide transporter 2 [K05654; EC 7.4.2.14]
* tap2t (101070568): antigen peptide transporter 2-like [K05654; EC 7.4.2.14]
* 101069102: actin, cytoplasmic 3 [K05692]
* actb2 (101073736): actin, cytoplasmic 1 [K05692]
* actb1 (101079312): actin, cytoplasmic 2 [K05692]
* 101061453: integrin beta-1-like [K05719]
* 101067303: integrin beta-1-like [K05719]
* syk (101063503): tyrosine-protein kinase SYK [K05855; EC 2.7.10.2]
* cd36 (101064493): platelet glycoprotein 4 [K06259]
* itgam.3 (101079122): integrin alpha-X-like [K06461]
* itgb2 (101071641): integrin beta-2 [K06464]
* 101072820: low affinity immunoglobulin gamma Fc region receptor II-a-like isoform X1 [K06472]
* itga2.2 (101065018): integrin alpha-2 [K06481]
* itga5 (101068902): integrin alpha-5-like [K06484]
* 101073028: integrin alpha-5-like [K06484]
* itgav (101079631): integrin alpha-V [K06487]
* 101069582: integrin beta-3 [K06493]
* itgb3a (101075584): integrin beta-3 [K06493]
* cd63 (101076636): CD63 antigen [K06497]
* 101062846: Fc receptor-like protein 5 [K06498]
* lamp2 (101070828): lysosome-associated membrane glycoprotein 2 isoform X1 [K06528]
* lamp1b (101073797): lysosome-associated membrane glycoprotein 1-like [K06528]
* lamp1a (101075829): lysosome-associated membrane glycoprotein 1 [K06528]
* mrc1a (101071959): macrophage mannose receptor 1 [K06560]
* pla2r1 (101072482): secretory phospholipase A2 receptor [K06560]
* mrc1b (101074969): macrophage mannose receptor 1b isoform X1 [K06560]
* mrc2 (101076033): C-type mannose receptor 2 [K06560]
* 105416539: macrophage mannose receptor 1 [K06560]
* 105418106: macrophage mannose receptor 1-like isoform X1 [K06560]
* 105418391: macrophage mannose receptor 1-like [K06560]
* 105419697: CD209 antigen-like protein C [K06563]
* itgb5 (101079123): integrin beta-5 [K06588]
* 101063259: H-2 class I histocompatibility antigen, Q9 alpha chain-like isoform X1 [K06751]
* 101064604: H-2 class I histocompatibility antigen, Q9 alpha chain-like isoform X1 [K06751]
* 101066816: HLA class I histocompatibility antigen, Cw-8 alpha chain-like isoform X1 [K06751]
* 101067043: HLA class I histocompatibility antigen, Cw-8 alpha chain-like [K06751]
* 101067560: major histocompatibility complex class I-related gene protein-like isoform X1 [K06751]
* 101067752: H-2 class I histocompatibility antigen, Q9 alpha chain-like isoform X1 [K06751]
* 101075417: H-2 class I histocompatibility antigen, alpha chain-like [K06751]
* 101077153: H-2 class I histocompatibility antigen, alpha chain-like isoform X1 [K06751]
* 105418965: H-2 class I histocompatibility antigen, Q9 alpha chain-like isoform X1 [K06751]
* 115251636: H-2 class I histocompatibility antigen, Q9 alpha chain-like isoform X1 [K06751]
* 115251709: H-2 class I histocompatibility antigen, Q9 alpha chain-like isoform X1 [K06751]
* 115251710: H-2 class I histocompatibility antigen, Q9 alpha chain-like isoform X1 [K06751]
* 115251715: H-2 class I histocompatibility antigen, Q9 alpha chain-like [K06751]
* 115251834: major histocompatibility complex class I-related gene protein-like [K06751]
* 115251836: major histocompatibility complex class I-related gene protein-like [K06751]
* 446071: major histocompatibility complex class I protein isoform X1 [K06751]
* 101070107: HLA class II histocompatibility antigen, DR alpha chain-like [K06752]
* 101070334: SLA class II histocompatibility antigen, DQ haplotype C beta chain-like [K06752]
* 101077981: H-2 class II histocompatibility antigen, E-S beta chain-like isoform X1 [K06752]
* 115250655: H-2 class II histocompatibility antigen, A-K alpha chain-like [K06752]
* 101067887: immunoglobulin epsilon heavy chain-like [K06856]
* sec61g (115251207): protein transport protein Sec61 subunit gamma [K07342]
* 101061790: tubulin alpha-1A chain-like [K07374]
* 101061990: tubulin alpha chain-like isoform X1 [K07374]
* 101062302: tubulin alpha-1C chain [K07374]
* tuba5 (101062460): tubulin alpha-8 chain-like [K07374]
* 101063283: tubulin alpha chain [K07374]
* 101066234: LOW QUALITY PROTEIN: tubulin alpha chain [K07374]
* 101067442: tubulin alpha chain-like [K07374]
* 101067523: tubulin alpha chain [K07374]
* 101067763: tubulin alpha-1C chain-like [K07374]
* 101072310: tubulin alpha-1C chain-like [K07374]
* 101072673: tubulin alpha-1B chain-like [K07374]
* 101074678: tubulin alpha chain-like [K07374]
* 101074770: tubulin alpha chain-like [K07374]
* 101079025: tubulin alpha-1C chain-like [K07374]
* tuba1c (101079871): tubulin alpha chain-like [K07374]
* 105418721: LOW QUALITY PROTEIN: tubulin alpha chain-like [K07374]
* 105419347: tubulin alpha chain-like [K07374]
* 115249092: tubulin alpha-1C chain-like [K07374]
* 115249138: tubulin alpha-1C chain-like [K07374]
* 101061694: tubulin beta-1 chain [K07375]
* 101062287: tubulin beta-2A chain [K07375]
* 101068120: tubulin beta chain-like [K07375]
* 101069196: tubulin beta chain [K07375]
* tubb4bl (101069201): tubulin beta-4B chain-like [K07375]
* tubb5 (101069515): tubulin beta chain [K07375]
* tubb1 (101072579): tubulin beta-6 chain [K07375]
* tubb6 (101077225): tubulin beta-5 chain [K07375]
* 115247933: tubulin beta-2A chain [K07375]
* rac2 (101071607): ras-related C3 botulinum toxin substrate 2 [K07860]
* rab27a (101079001): ras-related protein Rab-27A [K07885]
* 101067730: ras-related protein Rab-27B-like isoform X2 [K07886]
* rab27b (101071476): ras-related protein Rab-27B-like [K07886]
* 101071138: ras-related protein Rab-5A-like [K07887]
* 101078239: ras-related protein Rab-5A [K07887]
* rab5b (101072093): ras-related protein Rab-5B-like [K07888]
* 101069188: ras-related protein Rab-5C-like [K07889]
* rab5c (101071574): ras-related protein Rab-5C [K07889]
* 101061812: ras-related protein rab7 [K07897; EC 3.6.5.2]
* 101076529: ras-related protein rab7 [K07897; EC 3.6.5.2]
* cyba (445889): cytochrome b-245 light chain [K08009]
* ncf2 (446058): neutrophil cytosol factor 2 [K08010]
* ncf1 (445890): neutrophil cytosol factor 1 [K08011]
* ncf4 (445891): neutrophil cytosol factor 4 [K08012]
* canx (101070859): calnexin-like [K08054]
* calr (101072647): calreticulin [K08057]
* calr3b (101074526): calreticulin [K08057]
* pik3r4 (101074703): phosphoinositide 3-kinase regulatory subunit 4 [K08333; EC 2.7.11.1]
* becn1 (653027): Beclin-1 [K08334]
* atg12 (101075521): ubiquitin-like protein ATG12 [K08336]
* atg7 (101067804): ubiquitin-like modifier-activating enzyme ATG7 [K08337]
* atg5 (101065812): autophagy protein 5 [K08339]
* gabarapb (101066427): gamma-aminobutyric acid receptor-associated protein [K08341]
* gabarapl2 (101067923): gamma-aminobutyric acid receptor-associated protein-like 2 [K08341]
* 101076880: gamma-aminobutyric acid receptor-associated protein-like 1 [K08341]
* 101076890: gamma-aminobutyric acid receptor-associated protein-like 2 isoform X3 [K08341]
* atg4c (101064799): cysteine protease ATG4C isoform X1 [K08342; EC 3.4.22.-]
* atg4da (101071685): cysteine protease ATG4D isoform X1 [K08342; EC 3.4.22.-]
* atg4b (101076902): cysteine protease ATG4B [K08342; EC 3.4.22.-]
* 115247265: cysteine protease ATG4B-like [K08342; EC 3.4.22.-]
* atg3 (101066537): ubiquitin-like-conjugating enzyme ATG3 isoform X1 [K08343]
* stx7l (101065310): syntaxin-7 [K08488]
* stx18 (101065154): syntaxin-18 isoform X1 [K08492]
* snap23.1 (101069425): synaptosomal-associated protein 23 isoform X1 [K08508]
* vamp7 (101071966): vesicle-associated membrane protein 7 [K08515]
* sec22ba (101066068): vesicle-trafficking protein SEC22b-A [K08517]
* sec22bb (101066903): vesicle-trafficking protein SEC22b-B isoform X1 [K08517]
* sec61b (101076269): protein transport protein Sec61 subunit beta [K09481]
* colec12 (101074496): collectin-12 [K10062]
* colec12 (101075853): collectin-12 isoform X1 [K10062]
* colec11 (101065050): collectin-11 [K10066]
* m6pr (654276): cation-dependent mannose-6-phosphate receptor precursor [K10089]
* tlr18 (101068527): toll-like receptor 2 [K10159]
* tlr2 (101068557): toll-like receptor 2 [K10159]
* dync1h1 (101073888): cytoplasmic dynein 1 heavy chain 1 isoform X1 [K10413]
* dync2h1 (101063436): dynein cytoplasmic 2 heavy chain [K10414]
* 101066022: dynein cytoplasmic 1 intermediate chain [K10415]
* 101069096: dynein cytoplasmic 1 intermediate chain [K10415]
* dync1i1a (105417218): dynein cytoplasmic 1 intermediate chain [K10415]
* dync1li2 (101063665): cytoplasmic dynein 1 light intermediate chain 2 isoform X1 [K10416]
* dync1li1 (101080205): cytoplasmic dynein 1 light intermediate chain 1 isoform X1 [K10416]
* dync2li1 (101065737): dynein cytoplasmic 2 light intermediate chain [K10417]
* dynll1 (101063088): dynein light chain LC8-type [K10418]
* 101063755: dynein light chain LC8-type [K10418]
* 101075095: dynein light chain LC8-type [K10418]
* dynll2a (101078390): dynein light chain LC8-type [K10418]
* 101070590: dynein light chain roadblock-type 2 [K10419]
* dynlrb1 (101073788): dynein light chain roadblock-type 1 [K10419]
* dctn2 (101061294): dynactin 2 [K10424]
* dctn3 (101065583): dynactin 3 [K10425]
* dctn4 (101070686): dynactin 4 [K10426]
* dctn5 (101071116): dynactin 5 [K10427]
* map1lc3cl (101062775): microtubule-associated proteins 1A/1B light chain 3C-like [K10435]
* map1lc3c (101064128): microtubule-associated proteins 1A/1B light chain 3C [K10435]
* map1lc3b (101065324): microtubule-associated proteins 1A/1B light chain 3B [K10435]
* map1lc3a (101077757): microtubule-associated proteins 1A/1B light chain 3A [K10435]
* sec61a1a (101061140): protein transport protein Sec61 subunit alpha [K10956]
* 101075256: protein transport protein Sec61 subunit alpha-like 1 [K10956]
* 101063219: aminopeptidase Ey-like isoform X1 [K11140; EC 3.4.11.2]
* 101077077: LOW QUALITY PROTEIN: aminopeptidase N-like [K11140; EC 3.4.11.2]
* 101077934: aminopeptidase N isoform X1 [K11140; EC 3.4.11.2]
* 101079150: aminopeptidase N-like isoform X1 [K11140; EC 3.4.11.2]
* hgs (101075142): hepatocyte growth factor-regulated tyrosine kinase substrate isoform X4 [K12182]
* eea1 (101064544): early endosome antigen 1 isoform X1 [K12478]
* nos1 (101066909): nitric oxide synthase, brain isoform X1 [K13240; EC 1.14.13.39]
* stx4 (101078738): syntaxin-4 [K13502]
* 101069563: vesicle-associated membrane protein 2-like [K13504]
* vamp2 (101077572): vesicle-associated membrane protein 2 [K13504]
* vamp3 (101073763): vesicle-associated membrane protein 3 [K13505]
* 101073889: vesicle-associated membrane protein 3-like isoform X1 [K13505]
* 115246504: uncharacterized protein LOC115246504 isoform X1 [K13505]
* 115249193: vesicle-associated membrane protein 3-like [K13505]
* stx12 (101073835): syntaxin-12 [K13813]
* coro1a (101069823): coronin-1A-like [K13882]
* rilp (101062767): rab-interacting lysosomal protein isoform X1 [K13883]
* marco (105417816): macrophage receptor with collagenous structure isoform X1 [K13884]
* scarb1 (101072618): scavenger receptor class B member 1 isoform X1 [K13885]
* lyz (445925): lysozyme C precursor [K13915; EC 3.2.1.17]
* actr1b (101074115): beta-centractin [K16575]
* actr10 (101066726): actin-related protein 10 [K16576]
* thbs1 (101061772): thrombospondin-1 [K16857]
* thbs1b (101062487): thrombospondin-1-like [K16857]
* rubcn (101070012): run domain Beclin-1-interacting and cysteine-rich domain-containing protein isoform X2 [K19330]
* 101066679: rab5 GDP/GTP exchange factor-like [K20131]
* 101069905: rab5 GDP/GTP exchange factor-like [K20131]
* rabgef1 (101073601): rab5 GDP/GTP exchange factor isoform X1 [K20131]
* 101064389: oxysterol-binding protein-related protein 2-like isoform X1 [K20174]
* 101070716: oxysterol-binding protein-related protein 1-like isoform X1 [K20174]
* 101073808: oxysterol-binding protein-related protein 2-like [K20174]
* 101075327: oxysterol-binding protein-related protein 1-like isoform X1 [K20174]
* vps11 (101065104): vacuolar protein sorting-associated protein 11 homolog [K20179]
* vps16 (101064096): vacuolar protein sorting-associated protein 16 homolog [K20180]
* vps18 (101070305): vacuolar protein sorting-associated protein 18 homolog isoform X1 [K20181]
* vps33a (101077220): vacuolar protein sorting-associated protein 33A [K20182]
* vps39 (101080168): vam6/Vps39-like protein isoform X4 [K20183]
* vps41 (101065212): vacuolar protein sorting-associated protein 41 homolog [K20184]
* mon1a (101071065): protein SAND isoform X2 [K20195]
* mon1bb (101075761): vacuolar fusion protein MON1 homolog B isoform X1 [K20195]
* uvrag (105418208): UV radiation resistance-associated gene protein isoform X1 [K21249]
* cybb (445888): gp91phox protein [K21421; EC 1.-.-.-]
* hvcn1 (101075340): voltage-gated hydrogen channel 1 [K22644]
* dnm2b (101067179): dynamin-2 isoform X1 [K23484; EC 3.6.5.5]
* dnm2a (101070659): dynamin-2 isoform X1 [K23484; EC 3.6.5.5]
* bpifcl (101063834): bactericidal permeability-increasing protein [K25374]
* 101073247: bactericidal permeability-increasing protein [K25374]
* ccz1 (101064222): vacuolar fusion protein CCZ1 homolog [K27045]
* 101065158: GTPase-activating protein and VPS9 domain-containing protein 1 isoform X1 [K27566]
* 115246522: GTPase-activating protein and VPS9 domain-containing protein 1-like isoform X1 [K27566]
